Organism: Prescottella equi DSSKP-R-001, genome GCF_003013675.1 (Actinomycetota); 2 of 2 orthologous groups of one pathway present.

- AceA, Isocitrate lyase (COG2224; EC 4.1.3.1): C7H75_RS19890 (WP_005518003.1, 429 aa)
- AceB, Malate synthase (COG2225; EC 2.3.3.9): C7H75_RS13075 (WP_022596098.1, 727 aa)

Pathway or system: TCA cycle, glyoxylate bypass.
